L-methionine biosynthesis via de novo pathway in Cellulomonas gilvus ATCC 13127

Class: Amino-acid biosynthesis. Proteins placed by automatic annotation (unreviewed entries).

Sub-pathway: L-homocysteine from O-succinyl-L-homoserine
Step 1 of 1. Genes: metZ (Celgi_2740, F8A4J0)
  O-succinyl-L-homoserine + hydrogen sulfide = L-homocysteine + succinate [RHEA:27826]

Sub-pathway: L-homoserine from L-aspartate
Step 1 of 3: aspartate kinase (EC 2.7.2.4). Genes: Celgi_2848 (F8A597)
  L-aspartate + ATP = 4-phospho-L-aspartate + ADP [RHEA:23776]
Step 2 of 3: aspartate-semialdehyde dehydrogenase (EC 1.2.1.11). Genes: asd (Celgi_2847, F8A596)
  L-aspartate 4-semialdehyde + phosphate + NADP(+) = 4-phospho-L-aspartate + NADPH + H(+) [RHEA:24284]
Step 3 of 3: homoserine dehydrogenase (EC 1.1.1.3). Genes: Celgi_2480 (F8A2I6)
  L-homoserine + NAD(+) = L-aspartate 4-semialdehyde + NADH + H(+) [RHEA:15757]
  L-homoserine + NADP(+) = L-aspartate 4-semialdehyde + NADPH + H(+) [RHEA:15761]

Sub-pathway: L-methionine from L-homocysteine (MetE route)
Step 1 of 1: 5-methyltetrahydropteroyltriglutamate--homocysteine S-methyltransferase (EC 2.1.1.14). Genes: metE (Celgi_0094, F8A2Q9)
  5-methyltetrahydropteroyltri-L-glutamate + L-homocysteine = tetrahydropteroyltri-L-glutamate + L-methionine [RHEA:21196]

Sub-pathway: O-acetyl-L-homoserine from L-homoserine
Step 1 of 1: homoserine O-acetyltransferase (EC 2.3.1.31). Genes: metXA (Celgi_0347, F8A4Q3)
  L-homoserine + acetyl-CoA = O-acetyl-L-homoserine + CoA [RHEA:13701]
